MapMan bin: Nucleotide metabolism > deoxynucleotides > biosynthesis > ribonucleoside-diphosphate reductase heterodimer
Species: Pisum sativum
Database: MapMan bin assignment (PLAZA 5.0)
Identifier: 6.3.1.1
Parent bin: Nucleotide metabolism > deoxynucleotides > biosynthesis
Child terms with annotated genes: Nucleotide metabolism > deoxynucleotides > biosynthesis > ribonucleoside-diphosphate reductase heterodimer > large subunit (2); Nucleotide metabolism > deoxynucleotides > biosynthesis > ribonucleoside-diphosphate reductase heterodimer > small subunit (3)

Nucleotide metabolism > deoxynucleotides > biosynthesis > ribonucleoside-diphosphate reductase heterodimer > large subunit (2):
Psat5g064360, Psat7g049120

Nucleotide metabolism > deoxynucleotides > biosynthesis > ribonucleoside-diphosphate reductase heterodimer > small subunit (3):
- Psat1g140440
- Psat3g174720
- Psat4g030880
